Pathway: Penicillin and cephalosporin biosynthesis - Coccidioides immitis
KEGG pathway cim00311
Organism: Coccidioides immitis (Eukaryotes > Fungi > Ascomycetes > Eurotiomycetes)
Derived from the reference map by orthology, which does not show that the pathway is active here.
Class: Metabolism > Biosynthesis of other secondary metabolites

[Reactions]
  Cephalosporin C => (7R)-7-(5-Carboxy-5-oxopentanoyl)aminocephalosporinate. Cephalosporin C + H2O + Oxygen <=> (7R)-7-(5-Carboxy-5-oxopentanoyl)aminocephalosporinate + Ammonia + Hydrogen peroxide (R07400, EC 1.4.3.3). Catalysed by D-amino-acid oxidase: CIMG_09124, CIMG_05805, CIMG_08541.

[Other genes on the map]
  CIMG_08678: acyl-coenzyme A:Isopenicillin N acyltransferase [K19200]
